Organism: Clytia hemisphaerica. Proteins placed by automatic annotation (unreviewed entries).

Member: alpha-1,3-mannosyl-glycoprotein 2-beta-N-acetylglucosaminyltransferase (EC 2.4.1.101). Genes: CLYHEMG011508 (A0A7M5VC85), CLYHEMG015371 (A0A7M6DLU4)
  N(4)-(alpha-D-Man-(1->3)-[alpha-D-Man-(1->3)-[alpha-D-Man-(1->6)]-alpha-D-Man-(1->6)]-beta-D-Man-(1->4)-beta-D-GlcNAc-(1->4)-beta-D-GlcNAc)-L-asparaginyl-[protein] (N-glucan mannose isomer 5A1,2) + UDP-N-acetyl-alpha-D-glucosamine = N(4)-{beta-D-GlcNAc-(1->2)-alpha-D-Man-(1->3)-[alpha-D-Man-(1->3)-[alpha-D-Man-(1->6)]-alpha-D-Man-(1->6)]-beta-D-Man-(1->4)-beta-D-GlcNAc-(1->4)-beta-D-GlcNAc}-L-asparaginyl-[protein] + UDP + H(+) [RHEA:11456]
Member: alpha-1,6-mannosyl-glycoprotein 2-beta-N-acetylglucosaminyltransferase (EC 2.4.1.143). Genes: CLYHEMG020710 (A0A7M5XBJ1)
  an N(4)-{beta-D-GlcNAc-(1->2)-alpha-D-Man-(1->3)-[alpha-D-Man-(1->6)]-beta-D-Man-(1->4)-beta-D-GlcNAc-(1->4)-beta-D-GlcNAc}-L-asparaginyl-[protein] + UDP-N-acetyl-alpha-D-glucosamine = N(4)-{beta-D-GlcNAc-(1->2)-alpha-D-Man-(1->3)-[beta-D-GlcNAc-(1->2)-alpha-D-Man-(1->6)]-beta-D-Man-(1->4)-beta-D-GlcNAc-(1->4)-beta-D-GlcNAc}-L-asparaginyl-[protein] + UDP + H(+) [RHEA:12941]
Member: UDP-N-acetylglucosamine--dolichyl-phosphate N-acetylglucosaminephosphotransferase (EC 2.7.8.15). Genes: CLYHEMG000682 (A0A7M5WQ62)
  a di-trans,poly-cis-dolichyl phosphate + UDP-N-acetyl-alpha-D-glucosamine = an N-acetyl-alpha-D-glucosaminyl-diphospho-di-trans,poly-cis-dolichol + UMP [RHEA:13289]
Member: alpha-1,6-mannosyl-glycoprotein 6-beta-N-acetylglucosaminyltransferase (EC 2.4.1.155). Genes: CLYHEMG004251 (A0A7M5V8F4), CLYHEMG025274 (A0A7M5XLQ0)
  N(4)-{beta-D-GlcNAc-(1->2)-[beta-D-GlcNAc-(1->4)]-alpha-D-Man-(1->3)-[beta-D-GlcNAc-(1->2)-alpha-D-Man-(1->6)]-beta-D-Man-(1->4)-beta-D-GlcNAc-(1->4)-beta-D-GlcNAc}-L-asparaginyl-[protein] + UDP-N-acetyl-alpha-D-glucosamine = N(4)-{beta-D-GlcNAc-(1->2)-[beta-D-GlcNAc-(1->4)]-alpha-D-Man-(1->3)-[beta-D-GlcNAc-(1->2)-[beta-D-GlcNAc-(1->6)]-alpha-D-Man-(1->6)]-beta-D-Man-(1->4)-beta-D-GlcNAc-(1->4)-beta-D-GlcNAc}-L-asparaginyl-[protein] + UDP + H(+) [RHEA:16921]
Member: dolichyl-phosphate beta-D-mannosyltransferase (EC 2.4.1.83). Genes: CLYHEMG007848 (A0A7M5V154)
  a di-trans,poly-cis-dolichyl phosphate + GDP-alpha-D-mannose = a di-trans,poly-cis-dolichyl beta-D-mannosyl phosphate + GDP [RHEA:21184]
Member: dolichyl-diphosphooligosaccharide--protein glycotransferase (EC 2.4.99.18). Genes: CLYHEMG003504 (A0A7M5UVZ9), CLYHEMG000603 (A0A7M5WI29)
  a di-trans,poly-cis-dolichyl diphosphooligosaccharide + L-asparaginyl-[protein] = N(4)-(oligosaccharide-(1->4)-N-acetyl-beta-D-glucosaminyl-(1->4)-N-acetyl-beta-D-glucosaminyl)-L-asparaginyl-[protein] + a di-trans,poly-cis-dolichyl diphosphate + H(+) [RHEA:22980]
Member: galactosylgalactosylxylosylprotein 3-beta-glucuronosyltransferase (EC 2.4.1.135). Genes: CLYHEMG014641 (A0A7M5WYL4), CLYHEMG015377 (A0A7M5X017)
  3-O-(beta-D-galactosyl-(1->3)-beta-D-galactosyl-(1->4)-beta-D-xylosyl)-L-seryl-[protein] + UDP-alpha-D-glucuronate = 3-O-(beta-D-GlcA-(1->3)-beta-D-Gal-(1->3)-beta-D-Gal-(1->4)-beta-D-Xyl)-L-seryl-[protein] + UDP + H(+) [RHEA:24168]
Member: GDP-Man:Man2GlcNAc2-PP-dolichol alpha-1,6-mannosyltransferase (EC 2.4.1.257); GDP-Man:Man1GlcNAc2-PP-dolichol alpha-1,3-mannosyltransferase (EC 2.4.1.132). Genes: CLYHEMG025002 (A0A7M5XKL1)
  an alpha-D-Man-(1->3)-beta-D-Man-(1->4)-beta-D-GlcNAc-(1->4)-alpha-D-GlcNAc-diphospho-di-trans,poly-cis-dolichol + GDP-alpha-D-mannose = an alpha-D-Man-(1->3)-[alpha-D-Man-(1->6)]-beta-D-Man-(1->4)-beta-D-GlcNAc-(1->4)-alpha-D-GlcNAc-diphospho-di-trans,poly-cis-dolichol + GDP + H(+) [RHEA:29519]
  a beta-D-Man-(1->4)-beta-D-GlcNAc-(1->4)-alpha-D-GlcNAc-diphospho-di-trans,poly-cis-dolichol + GDP-alpha-D-mannose = an alpha-D-Man-(1->3)-beta-D-Man-(1->4)-beta-D-GlcNAc-(1->4)-alpha-D-GlcNAc-diphospho-di-trans,poly-cis-dolichol + GDP + H(+) [RHEA:29515]
Member: GDP-Man:Man3GlcNAc2-PP-dolichol alpha-1,2-mannosyltransferase (EC 2.4.1.131). Genes: CLYHEMG012802 (A0A7M5WT96)
  an alpha-D-Man-(1->3)-[alpha-D-Man-(1->6)]-beta-D-Man-(1->4)-beta-D-GlcNAc-(1->4)-alpha-D-GlcNAc-diphospho-di-trans,poly-cis-dolichol + 2 GDP-alpha-D-mannose = an alpha-D-Man-(1->2)-alpha-D-Man-(1->2)-alpha-D-Man-(1->3)-[alpha-D-Man-(1->6)]-beta-D-Man-(1->4)-beta-D-GlcNAc-(1->4)-alpha-D-GlcNAc-diphospho-di-trans,poly-cis-dolichol + 2 GDP + 2 H(+) [RHEA:29523]
Member. Genes: CLYHEMG002022 (A0A7M5UVN1)
  3-O-[beta-D-Xyl-(1->4)-Rib-ol-P-Rib-ol-P-3-beta-D-GalNAc-(1->3)-beta-D-GlcNAc-(1->4)-(O-6-P-alpha-D-Man)]-Thr-[protein] + UDP-alpha-D-glucuronate = 3-O-[beta-D-GlcA-(1->3)-beta-D-Xyl-(1->4)-Rib-ol-P-Rib-ol-P-3-beta-D-GalNAc-(1->3)-beta-D-GlcNAc-(1->4)-(O-6-P-alpha-D-Man)]-Thr-[protein] + UDP + H(+) [RHEA:46860]
Member: ditrans,polycis-polyprenyl diphosphate synthase [(2E,6E)-farnesyl diphosphate specific] (EC 2.5.1.87). Genes: CLYHEMG006903 (A0A7M5U6N2)
  n isopentenyl diphosphate + (2E,6E)-farnesyl diphosphate = a di-trans,poly-cis-polyprenyl diphosphate + n diphosphate [RHEA:53008]
Member: dolichyl-phosphate-mannose--protein mannosyltransferase (EC 2.4.1.109). Genes: CLYHEMG004082 (A0A7M5UQF4), CLYHEMG022756 (A0A7M5XG80)
  a di-trans,poly-cis-dolichyl beta-D-mannosyl phosphate + L-threonyl-[protein] = 3-O-(alpha-D-mannosyl)-L-threonyl-[protein] + a di-trans,poly-cis-dolichyl phosphate + H(+) [RHEA:53396]
  a di-trans,poly-cis-dolichyl beta-D-mannosyl phosphate + L-seryl-[protein] = 3-O-(alpha-D-mannosyl)-L-seryl-[protein] + a di-trans,poly-cis-dolichyl phosphate + H(+) [RHEA:17377]
Member. Genes: CLYHEMG007648 (A0A7M5V850)
  3-O-(alpha-D-mannosyl)-L-threonyl-[protein] + UDP-N-acetyl-alpha-D-glucosamine = 3-O-(N-acetyl-beta-D-glucosaminyl-(1->2)-alpha-D-mannosyl)-L-threonyl-[protein] + UDP + H(+) [RHEA:54128]
Member. Genes: CLYHEMG005191 (A0A7M5U265)
  N(4)-(alpha-D-Man-(1->2)-alpha-D-Man-(1->2)-alpha-D-Man-(1->3)-[alpha-D-Man-(1->2)-alpha-D-Man-(1->3)-[alpha-D-Man-(1->2)-alpha-D-Man-(1->6)]-alpha-D-Man-(1->6)]-beta-D-Man-(1->4)-beta-D-GlcNAc-(1->4)-beta-D-GlcNAc)-L-asparaginyl-[protein] (N-glucan mannose isomer 9A1,2,3B1,2,3) + UDP-alpha-D-glucose = N(4)-(alpha-D-Glc-(1->3)-alpha-D-Man-(1->2)-alpha-D-Man-(1->2)-alpha-D-Man-(1->3)-[alpha-D-Man-(1->2)-alpha-D-Man-(1->3)-[alpha-D-Man-(1->2)-alpha-D-Man-(1->6)]-alpha-D-Man-(1->6)]-beta-D-Man-(1->4)-beta-D-GlcNAc-(1->4)-beta-D-GlcNAc)-L-asparaginyl-[protein] + UDP + H(+) [RHEA:61304]
Member: peptide-O-fucosyltransferase (EC 2.4.1.221). Genes: CLYHEMG016559 (A0A7M5X231)
  L-seryl-[protein] + GDP-beta-L-fucose = 3-O-(alpha-L-fucosyl)-L-seryl-[protein] + GDP + H(+) [RHEA:63644]
  L-threonyl-[protein] + GDP-beta-L-fucose = 3-O-(alpha-L-fucosyl)-L-threonyl-[protein] + GDP + H(+) [RHEA:70491]
Other members. Genes: CLYHEMG000062 (A0A7M5TPW8), CLYHEMG002953 (A0A7M5TWU9), CLYHEMG004554 (A0A7M5U0S6), CLYHEMG007918 (A0A7M5U9P9), CLYHEMG001467 (A0A7M5UIE1), CLYHEMG002334 (A0A7M5UPX5), CLYHEMG001033 (A0A7M5UZM6), CLYHEMG001689 (A0A7M5V121), CLYHEMG001034 (A0A7M5V226), CLYHEMG008690 (A0A7M5V306), CLYHEMG005306 (A0A7M5V326), CLYHEMG002892 (A0A7M5V3F2), CLYHEMG012518 (A0A7M5V6Z9), CLYHEMG007903 (A0A7M5V8J9), CLYHEMG006072 (A0A7M5V9E0), CLYHEMG007463 (A0A7M5VBB9), CLYHEMG007998 (A0A7M5VDM3), CLYHEMG010030 (A0A7M5VEH1), CLYHEMG011991 (A0A7M5VES6), CLYHEMG011044 (A0A7M5VGQ9), CLYHEMG012246 (A0A7M5VGX5), CLYHEMG010299 (A0A7M5WLW5), CLYHEMG001255 (A0A7M5WQB3), CLYHEMG013274 (A0A7M5WUF6), CLYHEMG014004 (A0A7M5WVX6), CLYHEMG014069 (A0A7M5WW84), CLYHEMG013758 (A0A7M5WWC4), CLYHEMG014258 (A0A7M5WWS6), CLYHEMG014380 (A0A7M5WXM6), CLYHEMG014700 (A0A7M5WXW2), CLYHEMG015332 (A0A7M5WZA8), CLYHEMG018109 (A0A7M5X5K2), CLYHEMG021522 (A0A7M5XCV9), CLYHEMG022197 (A0A7M5XER9), CLYHEMG022629 (A0A7M5XFW0), CLYHEMG023539 (A0A7M5XHC4), CLYHEMG023541 (A0A7M5XHR0), CLYHEMG023933 (A0A7M5XI45), CLYHEMG023028 (A0A7M5XIU5), CLYHEMG022984 (A0A7M5XK52), CLYHEMG024559 (A0A7M5XKP9), CLYHEMG014799 (A0A7M6DLB9), CLYHEMG024433 (A0A7M6DR98)

Pathway: protein glycosylation (protein modification) in Clytia hemisphaerica.
